Siroheme biosynthesis in Hyphomicrobium denitrificans 1NES1

Class: Porphyrin-containing compound metabolism. Proteins placed by automatic annotation (unreviewed entries).

Sub-pathway: sirohydrochlorin from precorrin-2
Step 1 of 1: precorrin-2 dehydrogenase (EC 1.3.1.76). Genes: HYPDE_34228 (N0B8H0)
  precorrin-2 + NAD(+) = sirohydrochlorin + NADH + 2 H(+) [RHEA:15613]

Not placed at a step:
Other members. Genes: HYPDE_37163 (N0B6A2)
